Organism: Rattus norvegicus (translated from human by orthology)
Evidence: text mining, prediction, high-throughput screens or automatic expansion of pathway diagrams; not curated as such by hand

Text-mined or predicted regulation:
Phosphorylation at Ser561 by Csnk2a2 [KEA; PMID 17570479]
Phosphorylation at Ser562 by Cdk1 [KEA; PMID 17570479]
Phosphorylation at Ser797 by Egf [Sparser; PMID 24269888]; Adam17 [Sparser; PMID 24269888]

Target: Eps15
Identifier: A7BFV9